Alpha-ribazole biosynthesis in Photobacterium proteolyticum

Class: Nucleoside biosynthesis. Proteins placed by automatic annotation (unreviewed entries).

Sub-pathway: alpha-ribazole from 5,6-dimethylbenzimidazole
Step 1 of 2: nicotinate-nucleotide--dimethylbenzimidazole phosphoribosyltransferase (EC 2.4.2.21). Genes: cobT (BIT28_13270, A0A1Q9GKF9)
  5,6-dimethylbenzimidazole + nicotinate beta-D-ribonucleotide = alpha-ribazole 5'-phosphate + nicotinate + H(+) [RHEA:11196]
